# Alagille syndrome pathway

Organism: Pan paniscus
Source: Rat Genome Database Pathway Ontology annotations
Evidence codes: ISO sequence orthology

Alagille syndrome is a developmental disease characterized by defects in heart, as well as liver, skeleton and eye. Abnormalities of the central nervous system are also found. The disease is associated with mutations across the entire Jag1 gene.

Genes annotated directly (1):
- JAG1 (jagged canonical Notch ligand 1): ISO PMID:15057910

Identifier: PW:0000349
Parent terms: is a congenital heart defects pathway
